# Photosynthesis > photorespiration > glycine decarboxylase complex > glycine dehydrogenase component P-protein

Organism: Oryza brachyantha
Source: MapMan bin assignment (PLAZA 5.0)

Genes assigned to this bin (1):
- LOC102709219 (glycine dehydrogenase (decarboxylating), mitochondrial)

Identifier: 1.3.4.1
Parent bin: Photosynthesis > photorespiration > glycine decarboxylase complex
